MapMan bin: Protein modification > glycosylation > N-linked glycosylation > paucimannosidic N-glycan formation
Species: Dioscorea dumetorum
Database: MapMan bin assignment (PLAZA 5.0)
Identifier: 18.1.1.7
Parent bin: Protein modification > glycosylation > N-linked glycosylation
Child terms with annotated genes: Protein modification > glycosylation > N-linked glycosylation > paucimannosidic N-glycan formation > beta-N-acetylhexosaminidase (HEXO) (4)

Protein modification > glycosylation > N-linked glycosylation > paucimannosidic N-glycan formation > beta-N-acetylhexosaminidase (HEXO) (4):
- DDU860G0023
- DDU693G0624
- DDU879G0544
- DDU059G0143
